Thiamine metabolism in unclassified Agathobaculum (metagenomic species pangenome msp_0650)
Subsystem of Gut microbiome atlas model msp_0650, a genome-scale metabolic model of unclassified Agathobaculum (metagenomic species pangenome msp_0650). It holds 11 reactions.
The model file names no subsystems; reactions are grouped by the subsystem or pathway that their identifiers have in BiGG, VMH, KEGG or MetaCyc, so a group may be only a fragment of its pathway.

1. 1-Deoxy-D-xylulose-5-phosphate pyruvate-lyase (carboxylating), EC 2.2.1.7
   Pyruvate + H+ + Glyceraldehyde3-phosphate => CO2 + 1-deoxy-D-xylulose5-phosphate  (cytosol)

2. L-cysteine:[ThiI] sulfurtransferase, EC 2.8.1.7
   L-Cysteine + C15811 <=> L-Alanine + C15812  (cytosol)

3. Thiamin diphosphate phosphohydrolase, EC 3.6.1.15
   H2O + TPP => Phosphate + H+ + Thiamine phosphate  (cytosol)

4. thiamin phosphatase, extracellular, EC 3.1.3.-, 3.1.3.2
   H2O + Thiamine phosphate => Phosphate + H+ + Thiamin  (cytosol)

5. ATP:thiamin pyrophosphotransferase, EC 2.7.6.2
   ATP + Thiamin => AMP + TPP  (cytosol)

6. ATP:thiamin pyrophosphotransferase, EC 2.7.4.15, 2.7.6.2
   ATP + TPP <=> ADP + Thiamin triphosphate  (cytosol)

7. Thiamin hydrolase, EC 3.5.99.2
   H2O + Thiamin => H+ + Toxopyrimidine + 4-Methyl-5--2-hydroxyethyl-thiazole  (cytosol)

8. ATP:4-amino-5-hydroxymethyl-2-methylpyrimidine 5-phosphotransferase, EC 2.7.1.49
   ATP + Toxopyrimidine => ADP + 4-Amino-5-phosphomethyl-2-methylpyrimidine  (cytosol)

9. ATP:4-amino-2-methyl-5-phosphomethylpyrimidine phosphotransferase, EC 2.7.4.7
   ATP + 4-Amino-5-phosphomethyl-2-methylpyrimidine <=> ADP + 4-Amino-2-methyl-5-diphosphomethylpyrimidine  (cytosol)

10. 2-Methyl-4-amino-5-hydroxymethylpyrimidine-diphosphate:4-methyl-5-, EC 2.5.1.3
   H+ + 4-Methyl-5--2-phosphoethyl-thiazole + 4-Amino-2-methyl-5-diphosphomethylpyrimidine <=> PPi + Thiamine phosphate  (cytosol)

11. ATP:4-methyl-5-(2-hydroxyethyl)-thiazole 2-phosphotransferase, EC 2.7.1.50
   ATP + 4-Methyl-5--2-hydroxyethyl-thiazole => ADP + 4-Methyl-5--2-phosphoethyl-thiazole  (cytosol)